Organism: Salvia miltiorrhiza Bunge
Source: RedsageCyc enzyme list, placed on PMN pathways by enzyme name (computationally predicted pathway/genome database)

Reactions in order:
1. S-adenosyl-L-methionine + an L-histidine-[translation elongation factor 2] => a 2-[(3S)-3-amino-3-carboxypropyl]-L-histidine-[translation elongation factor 2] + S-methyl-5'-thioadenosine + H+ (EC 2.5.1.108)
   enzyme: 2-(3-amino-3-carboxypropyl)histidine synthase, encoded by SMIL_00021776, SMIL_00030227, SMIL_00023829, SMIL_00023830, SMIL_00019638, SMIL_00003642, SMIL_00015327
2. 4 S-adenosyl-L-methionine + a 2-[(3S)-3-amino-3-carboxypropyl]-L-histidine-[translation elongation factor 2] => a diphthine methyl ester-[translation elongation factor 2] + 4 S-adenosyl-L-homocysteine + 3 H+ (EC 2.1.1.314)
   enzyme: diphthine synthase, encoded by SMIL_00013558, SMIL_00010759
3. a diphthine methyl ester-[translation elongation factor 2] + H2O => a diphthine-[translation elongation factor 2] + methanol + H+ (EC 3.1.1.97)
   enzyme: methylated diphthine methylhydrolase, encoded by SMIL_00028237, SMIL_00028238, SMIL_00002755
4. a diphthine-[translation elongation factor 2] + ammonium + ATP => H+ + a diphthamide-[translation elongation factor 2] + AMP + diphosphate (EC 6.3.1.14)
   no enzyme is linked to this step in the database

Genes (12): SMIL_00021776, SMIL_00030227, SMIL_00023829, SMIL_00023830, SMIL_00019638, SMIL_00003642, SMIL_00015327, SMIL_00013558, SMIL_00010759, SMIL_00028237, SMIL_00028238, SMIL_00002755

This is the pathway diphthamide biosynthesis II (eukaryotes)

Identifier: PWY-7546
Pathway class: Diphthamide Biosynthesis
Evidence in the reference record: computational
